Organism: Lactiplantibacillus xiangfangensis. Proteins placed by automatic annotation (unreviewed entries).

Sub-pathway: L-histidine from 5-phospho-alpha-D-ribose 1-diphosphate
Step 1 of 9: ATP phosphoribosyltransferase (EC 2.4.2.17). Genes: hisG (IV64_GL001537, A0A0R2M6Z4)
  1-(5-phospho-beta-D-ribosyl)-ATP + diphosphate = 5-phospho-alpha-D-ribose 1-diphosphate + ATP [RHEA:18473]
Step 2 of 9: phosphoribosyl-ATP diphosphatase (EC 3.6.1.31). Genes: hisE (IV64_GL001530, A0A0R2M6I0)
  1-(5-phospho-beta-D-ribosyl)-ATP + H2O = 1-(5-phospho-beta-D-ribosyl)-5'-AMP + diphosphate + H(+) [RHEA:22828]
Step 3 of 9: phosphoribosyl-AMP cyclohydrolase (EC 3.5.4.19); phosphoribosyl-ATP diphosphatase (EC 3.6.1.31). Genes: hisI (IV64_GL001531, A0A0R2M577)
  1-(5-phospho-beta-D-ribosyl)-5'-AMP + H2O = 1-(5-phospho-beta-D-ribosyl)-5-[(5-phospho-beta-D-ribosylamino)methylideneamino]imidazole-4-carboxamide [RHEA:20049]
  1-(5-phospho-beta-D-ribosyl)-ATP + H2O = 1-(5-phospho-beta-D-ribosyl)-5'-AMP + diphosphate + H(+) [RHEA:22828]
Step 4 of 9: 1-(5-phosphoribosyl)-5-[(5-phosphoribosylamino)methylideneamino]imidazole-4-carboxamide isomerase (EC 5.3.1.16). Genes: hisA (IV64_GL001533, A0A0R2M087)
  1-(5-phospho-beta-D-ribosyl)-5-[(5-phospho-beta-D-ribosylamino)methylideneamino]imidazole-4-carboxamide = 5-[(5-phospho-1-deoxy-D-ribulos-1-ylimino)methylamino]-1-(5-phospho-beta-D-ribosyl)imidazole-4-carboxamide [RHEA:15469]
Step 5 of 9: imidazole glycerol-phosphate synthase (EC 4.3.2.10). Genes: hisF (IV64_GL001532, A0A0R2M7J3)
  5-[(5-phospho-1-deoxy-D-ribulos-1-ylimino)methylamino]-1-(5-phospho-beta-D-ribosyl)imidazole-4-carboxamide + L-glutamine = D-erythro-1-(imidazol-4-yl)glycerol 3-phosphate + 5-amino-1-(5-phospho-beta-D-ribosyl)imidazole-4-carboxamide + L-glutamate + H(+) [RHEA:24793]
Step 5 of 9: imidazole glycerol-phosphate synthase (EC 4.3.2.10); glutaminase (EC 3.5.1.2). Genes: hisH (IV64_GL001534, A0A0R2M0F6)
  5-[(5-phospho-1-deoxy-D-ribulos-1-ylimino)methylamino]-1-(5-phospho-beta-D-ribosyl)imidazole-4-carboxamide + L-glutamine = D-erythro-1-(imidazol-4-yl)glycerol 3-phosphate + 5-amino-1-(5-phospho-beta-D-ribosyl)imidazole-4-carboxamide + L-glutamate + H(+) [RHEA:24793]
  L-glutamine + H2O = L-glutamate + NH4(+) [RHEA:15889]
Step 6 of 9: imidazoleglycerol-phosphate dehydratase (EC 4.2.1.19). Genes: hisB (IV64_GL001535, A0A0R2M6I6)
  D-erythro-1-(imidazol-4-yl)glycerol 3-phosphate = 3-(imidazol-4-yl)-2-oxopropyl phosphate + H2O [RHEA:11040]
Step 7 of 9: histidinol-phosphate transaminase (EC 2.6.1.9). Genes: hisC (IV64_GL001529, A0A0R2MAD0)
  L-histidinol phosphate + 2-oxoglutarate = 3-(imidazol-4-yl)-2-oxopropyl phosphate + L-glutamate [RHEA:23744]
Step 8 of 9: histidinol-phosphatase (EC 3.1.3.15). Genes: IV64_GL001539 (A0A0R2M041)
  L-histidinol phosphate + H2O = L-histidinol + phosphate [RHEA:14465]
Step 9 of 9: histidinol dehydrogenase (EC 1.1.1.23). Genes: hisD (IV64_GL001536, A0A0R2M137)
  L-histidinol + 2 NAD(+) + H2O = L-histidine + 2 NADH + 3 H(+) [RHEA:20641]

Not placed at a step:
Other members. Genes: hisZ (IV64_GL001538, A0A0R2M902)

Pathway: L-histidine biosynthesis (amino-acid biosynthesis) in Lactiplantibacillus xiangfangensis.
